Urea cycle in Staphylococcus lentus ERR2221130
Subsystem of AGORA2 Staphylococcus lentus ERR2221130, a genome-scale metabolic model of Staphylococcus lentus ERR2221130, version 2.01. It holds 6 reactions and 5 genes.

1. N-acetylglutamate synthase (ACGS), EC 2.3.1.1
   Acetyl-CoA + L-glutamate -> N-acetyl-L-glutamate(2-) + Coenzyme A + proton  (cytosol)
   Genes: ERR2221130.contigs.RAST.CDS.1969
   MetaNetX MNXR30582

2. Acetylornithine deacetylase, reversible (ACODAr), EC 3.5.1.14, 3.5.1.16
   N(2)-acetyl-L-ornithine + Water <-> Acetate + Ornithine  (cytosol)
   Genes: ERR2221130.contigs.RAST.CDS.1392
   MetaNetX MNXR30607

3. ornithine carbamoyltransferase (OCBT), EC 2.1.3.3
   Carbamoyl phosphate + Ornithine <-> L-citrulline + proton + hydrogenphosphate  (cytosol)
   Genes: ERR2221130.contigs.RAST.CDS.1141
   MetaNetX MNXR51003

4. N-acetyl-g-glutamyl-phosphate reductase (AGPR), EC 1.2.1.38
   2-acetamido-5-oxopentanoate + Nicotinamide adenine dinucleotide phosphate + hydrogenphosphate <-> N-acetyl-L-gamma-glutamyl phosphate(3-) + proton + Nicotinamide adenine dinucleotide phosphate - reduced  (cytosol)
   Genes: ERR2221130.contigs.RAST.CDS.1970
   MetaNetX MNXR571

5. Arginase (ARGN), EC 3.5.3.1
   L-arginine + Water -> Ornithine + Urea  (cytosol)
   Genes: ERR2221130.contigs.RAST.CDS.380
   Rhea 20572; KEGG R00551; MetaNetX MNXR95945

6. L-Glutamate 5-Semialdehyde Dehydratase (Spontaneous) (G5SADs)
   L-Glutamate 5-semialdehyde -> 1-Pyrroline-5-carboxylate + Water + proton  (cytosol)
   Rhea 28237; KEGG R03314; MetaNetX MNXR99897